Fatty acid biosynthesis in Streptomyces griseoaurantiacus

Class: Lipid metabolism. Proteins placed by automatic annotation (unreviewed entries).

Member: beta-ketoacyl-[acyl-carrier-protein] synthase III (EC 2.3.1.180). Genes: fabH (OHN36_10050, A0A1G7G8Y8)
  malonyl-[ACP] + acetyl-CoA + H(+) = 3-oxobutanoyl-[ACP] + CO2 + CoA [RHEA:12080]
Member: 3-oxoacyl-[acyl-carrier-protein] reductase (EC 1.1.1.100). Genes: fabG (OHN36_25630, A0A1G7V729)
  a (3R)-hydroxyacyl-[ACP] + NADP(+) = a 3-oxoacyl-[ACP] + NADPH + H(+) [RHEA:17397]
Member: beta-ketoacyl-[acyl-carrier-protein] synthase I (EC 2.3.1.41); beta-ketoacyl-[acyl-carrier-protein] synthase II (EC 2.3.1.179). Genes: fabF (OHN36_22990, A0A1G7C704)
  a fatty acyl-[ACP] + malonyl-[ACP] + H(+) = a 3-oxoacyl-[ACP] + holo-[ACP] + CO2 [RHEA:22836]
  (9Z)-hexadecenoyl-[ACP] + malonyl-[ACP] + H(+) = 3-oxo-(11Z)-octadecenoyl-[ACP] + holo-[ACP] + CO2 [RHEA:55040]
Other members. Genes: acpP (OHN36_22995, A0A1G7C4S6)
